Molybdopterin biosynthesis in Caproicibacter fermentans 7D4C2

Genome GCF_014303955.1 (Clostridia); 4 of 12 orthologous groups present.

- ModA, ABC-type molybdate transport system, periplasmic component (COG0725): HCR03_RS13680 (WP_187034729.1, 289 aa)
- ModB, ABC-type molybdate transport system, permease component (COG4149): HCR03_RS13675 (WP_066643925.1, 222 aa)
- MoaC, Molybdenum cofactor biosynthesis enzyme MoaC (COG0315; EC 4.6.1.17): HCR03_RS13695 (WP_066643929.1, 162 aa)
  (8S)-3',8-cyclo-7,8-dihydroguanosine 5'-triphosphate = cyclic pyranopterin phosphate + diphosphate
- MoeA, Molybdopterin Mo-transferase (COG0303; EC 2.10.1.1): HCR03_RS13700 (WP_187034731.1, 341 aa)
  adenylyl-molybdopterin + molybdate = Mo-molybdopterin + AMP + H(+)
Not found in this genome: ModC (COG4148), MoaA (COG2896), MoaE (COG0314), MoaD (COG1977), MobA (COG0746), MobB (COG1763), ThiF (COG0476), MoaB (COG0521)
